Vesicle trafficking > ER export trafficking > vesicle tethering > TRAPP-I tethering complex > component TRAPPC5/TRS31
Capsicum annuum, MapMan bin assignment (PLAZA 5.0)

Identifier: 22.1.3.1.5
Parent bin: Vesicle trafficking > ER export trafficking > vesicle tethering > TRAPP-I tethering complex

Genes assigned to this bin (1):
- CAN.G1263.31
